Organism: Actinopolymorpha rutila. Proteins placed by automatic annotation (unreviewed entries).

Other members. Genes: F4554_005255 (A0A852ZHR9)

Pathway: acetoin degradation (ketone degradation) in Actinopolymorpha rutila.
